# Vesicle trafficking > post-Golgi trafficking > clathrin coated vesicle (CCV) machinery > AP-5 cargo adaptor complex > large subunit beta (AP5B)

Organism: Vaccinium macrocarpon
Source: MapMan bin assignment (PLAZA 5.0)

Genes assigned to this bin (1):
- vmacro16011

Identifier: 22.3.1.6.2
Parent bin: Vesicle trafficking > post-Golgi trafficking > clathrin coated vesicle (CCV) machinery > AP-5 cargo adaptor complex
